A KEGG organism pathway
Organism: Saccharomyces eubayanus (Eukaryotes > Fungi > Ascomycetes > Saccharomycetes)
Derived from the reference map by orthology, which does not show that the pathway is active here.

Reaction sequence 1:
1. 3-Methyl-2-oxobutanoic acid => 2-Dehydropantoate. 5,10-Methylenetetrahydrofolate + 3-Methyl-2-oxobutanoic acid + H2O <=> Tetrahydrofolate + 2-Dehydropantoate (R01226, EC 2.1.2.11). Catalysed by 3-methyl-2-oxobutanoate hydroxymethyltransferase: DI49_1203.
2. 2-Dehydropantoate <=> (R)-Pantoate. (R)-Pantoate + NADP+ <=> 2-Dehydropantoate + NADPH + H+ (R02472, EC 1.1.1.169). Catalysed by 2-dehydropantoate 2-reductase: DI49_2466.
3. New starting compound: Spermine => 3-Aminopropanal. Spermine + Oxygen + H2O <=> Spermidine + 3-Aminopropanal + Hydrogen peroxide (R09076, EC 1.5.3.17). Catalysed by polyamine oxidase: DI49_4107.
4. 3-Aminopropanal => beta-Alanine. 3-Aminopropanal + NAD+ + H2O <=> beta-Alanine + NADH + H+ (R00904, EC 1.2.1.3). Catalysed by aldehyde dehydrogenase (NAD+): DI49_4199, DI49_4253, DI49_4254, DI49_5187, DI49_5398, DI49_1477.
5. (R)-Pantoate + beta-Alanine => Pantothenate. ATP + (R)-Pantoate + beta-Alanine <=> AMP + Diphosphate + Pantothenate (R02473, EC 6.3.2.1). Catalysed by pantoate--beta-alanine ligase: DI49_2642.

Reaction sequence 2 (genes listed for only part of it):
1. Pantothenate => D-4'-Phosphopantothenate. ATP + Pantothenate <=> ADP + D-4'-Phosphopantothenate (R03018, EC 2.7.1.33). Catalysed by type II pantothenate kinase: DI49_0690.
2. D-4'-Phosphopantothenate => (R)-4'-Phosphopantothenoyl-L-cysteine. Reaction R04230 or R04231. No gene is listed for this step.
3. (R)-4'-Phosphopantothenoyl-L-cysteine => Pantetheine 4'-phosphate. (R)-4'-Phosphopantothenoyl-L-cysteine <=> Pantetheine 4'-phosphate + CO2 (R03269, EC 4.1.1.36). Catalysed by phosphopantothenoylcysteine decarboxylase: DI49_3287.
4. Pantetheine 4'-phosphate <=> Dephospho-CoA. ATP + Pantetheine 4'-phosphate <=> Diphosphate + Dephospho-CoA (R03035, EC 2.7.7.3). Catalysed by pantetheine-phosphate adenylyltransferase: DI49_2239.
5. Dephospho-CoA => CoA. ATP + Dephospho-CoA <=> ADP + CoA (R00130, EC 2.7.1.24). Catalysed by dephospho-CoA kinase: DI49_0384.

Further reactions:
* L-Valine <=> 3-Methyl-2-oxobutanoic acid. L-Valine + 2-Oxoglutarate <=> 3-Methyl-2-oxobutanoic acid + L-Glutamate (R01214, EC 2.6.1.42). Catalysed by branched-chain amino acid aminotransferase: DI49_2613, DI49_3156.
* CoA + Apo-[acyl-carrier protein] => Acyl-carrier protein + Adenosine 3',5'-bisphosphate. CoA + Apo-[acyl-carrier protein] <=> Adenosine 3',5'-bisphosphate + Acyl-carrier protein (R01625, EC 2.7.8.7, 2.7.8.-). Catalysed by holo-[acyl-carrier protein] synthase: DI49_5317; 4'-phosphopantetheinyl transferase: DI49_1823.
* Pyruvate => (S)-2-Acetolactate. (S)-2-Acetolactate + CO2 <=> 2 Pyruvate (R00226, EC 2.2.1.6). Catalysed by acetolactate synthase I/II/III large subunit: DI49_4197; acetolactate synthase I/III small subunit: DI49_0743.
* (S)-2-Acetolactate => (R)-2,3-Dihydroxy-3-methylbutanoate. (R)-2,3-Dihydroxy-3-methylbutanoate + NADP+ <=> (S)-2-Acetolactate + NADPH + H+ (R04439, EC 1.1.1.86). Catalysed by ketol-acid reductoisomerase: DI49_3855.
* (R)-2,3-Dihydroxy-3-methylbutanoate => 3-Methyl-2-oxobutanoic acid. (R)-2,3-Dihydroxy-3-methylbutanoate <=> 3-Methyl-2-oxobutanoic acid + H2O (R04441, EC 4.2.1.9). Catalysed by dihydroxy-acid dehydratase: DI49_3032.
* Pantetheine => Pantetheine 4'-phosphate. ATP + Pantetheine <=> ADP + Pantetheine 4'-phosphate (R02971, EC 2.7.1.33). Catalysed by type II pantothenate kinase: DI49_0690.
* N-((R)-Pantothenoyl)-L-cysteine => (R)-4'-Phosphopantothenoyl-L-cysteine. ATP + N-((R)-Pantothenoyl)-L-cysteine <=> ADP + (R)-4'-Phosphopantothenoyl-L-cysteine (R04391, EC 2.7.1.33). Catalysed by type II pantothenate kinase: DI49_0690.

The pathway described above: Pantothenate and CoA biosynthesis - Saccharomyces eubayanus
KEGG pathway seub00770
Class: Metabolism > Metabolism of cofactors and vitamins

Modules complete in this genome:
* Valine/isoleucine biosynthesis, pyruvate => valine / 2-oxobutanoate => isoleucine (M00019)
* Pantothenate biosynthesis, 2-oxoisovalerate/spermine => pantothenate (M00913)
